Protein translocation > mitochondrion > inner mitochondrion membrane TIM translocation system > component Pam16
Oryza alta, MapMan bin assignment (PLAZA 5.0)

Identifier: 23.2.3.1
Parent bin: Protein translocation > mitochondrion > inner mitochondrion membrane TIM translocation system

Genes assigned to this bin (4):
- GWHGAZTO007053
- GWHGAZTO009029
- GWHGAZTO059380
- GWHGAZTO061378
